Organism: Triticum dicoccoides
Source: MapMan bin assignment (PLAZA 5.0)

Genes assigned to this bin (2):
- TRIDC6AG013980
- TRIDC6BG019440

MapMan bin: Protein modification > glycosylation > O-linked glycosylation > serine/threonine O-linked glycosylation > O-fucosyltransferase (SPY)
Identifier: 18.1.2.2.1
Parent bin: Protein modification > glycosylation > O-linked glycosylation > serine/threonine O-linked glycosylation
